D-ribose degradation in Vagococcus vulneris

Class: Carbohydrate metabolism. Proteins placed by automatic annotation (unreviewed entries).

Sub-pathway: D-ribose 5-phosphate from beta-D-ribopyranose
Step 1 of 2: D-ribose pyranase (EC 5.4.99.62). Genes: rbsD (CBF37_02955, A0A430A1M1)
  beta-D-ribopyranose = beta-D-ribofuranose [RHEA:25432]
Step 2 of 2: ribokinase (EC 2.7.1.15). Genes: rbsK (CBF37_02960, A0A430A1L0)
  D-ribose + ATP = D-ribose 5-phosphate + ADP + H(+) [RHEA:13697]
